L-phenylalanine degradation in Fusarium vanettenii 77-13-4

Class: Amino-acid degradation. Proteins placed by automatic annotation (unreviewed entries).

Sub-pathway: acetoacetate and fumarate from L-phenylalanine
Step 6 of 6: fumarylacetoacetase (EC 3.7.1.2). Genes: NECHADRAFT_46918 (C7YY60), NECHADRAFT_47784 (C7YZT1), NECHADRAFT_64674 (C7ZE79), NECHADRAFT_67874 (C7ZFF7)
  4-fumarylacetoacetate + H2O = acetoacetate + fumarate + H(+) [RHEA:10244]

Not placed at a step:
Other members. Genes: NECHADRAFT_67097 (C7YLI0), NECHADRAFT_59948 (C7YPR1), NECHADRAFT_40957 (C7YT01), NECHADRAFT_46144 (C7Z3J1), NECHADRAFT_32303 (C7Z6G3), NECHADRAFT_94705 (C7ZAH1), NECHADRAFT_97663 (C7ZE78)
